# DNA damage response > base excision repair (BER) > apurinic/apyrimidinic (AP) endonuclease activities > AP-endonuclease (ARP)

Organism: Asparagus officinalis
Source: MapMan bin assignment (PLAZA 5.0)

Genes assigned to this bin (1):
- evm.TU.AsparagusV1_08.3017.V1.1

Identifier: 14.5.10.3
Parent bin: DNA damage response > base excision repair (BER) > apurinic/apyrimidinic (AP) endonuclease activities
